5-phospho-alpha-D-ribose 1-diphosphate biosynthesis in Halotalea alkalilenta

Class: Metabolic intermediate biosynthesis. Proteins placed by automatic annotation (unreviewed entries).

Sub-pathway: 5-phospho-alpha-D-ribose 1-diphosphate from D-ribose 5-phosphate (route I)
Step 1 of 1: ribose-phosphate diphosphokinase (EC 2.7.6.1). Genes: prs (A5892_08325, A0A172YJZ5)
  D-ribose 5-phosphate + ATP = 5-phospho-alpha-D-ribose 1-diphosphate + AMP + H(+) [RHEA:15609]

Not placed at a step:
Member: phosphopentomutase (EC 5.4.2.7). Genes: deoB (A5892_09640, A0A172YEP6)
  2-deoxy-alpha-D-ribose 1-phosphate = 2-deoxy-D-ribose 5-phosphate [RHEA:27658]
  alpha-D-ribose 1-phosphate = D-ribose 5-phosphate [RHEA:18793]
